Coenzyme metabolism > coenzyme A biosynthesis > phosphopantothenoylcysteine decarboxylase
Beta vulgaris, MapMan bin assignment (PLAZA 5.0)

Identifier: 7.4.4
Parent bin: Coenzyme metabolism > coenzyme A biosynthesis

Genes assigned to this bin (1):
- EL10Ac1g00873
